Organism: Ktedonobacter racemifer DSM 44963. Proteins placed by automatic annotation (unreviewed entries).

Sub-pathway: (S)-allantoin from urate
Step 1 of 3: factor independent urate hydroxylase (EC 1.7.3.3). Genes: Krac_6350 (D6TYV6)
  urate + O2 + H2O = 5-hydroxyisourate + H2O2 [RHEA:21368]
Step 3 of 3: 2-oxo-4-hydroxy-4-carboxy-5-ureidoimidazoline decarboxylase (EC 4.1.1.97). Genes: Krac_6351 (D6TYV7)
  5-hydroxy-2-oxo-4-ureido-2,5-dihydro-1H-imidazole-5-carboxylate + H(+) = (S)-allantoin + CO2 [RHEA:26301]

Pathway: urate degradation (purine metabolism) in Ktedonobacter racemifer DSM 44963.
